L-phenylalanine biosynthesis in Nocardioides lianchengensis

Class: Amino-acid biosynthesis. Proteins placed by automatic annotation (unreviewed entries).

Sub-pathway: phenylpyruvate from prephenate
Step 1 of 1: prephenate dehydratase (EC 4.2.1.51). Genes: SAMN05421872_102455 (A0A1G6M568)
  prephenate + H(+) = 3-phenylpyruvate + CO2 + H2O [RHEA:21648]
